A KEGG organism pathway
Organism: Agromyces mangrovi Wang et al. 2018 (Prokaryotes > Bacteria > Actinomycetota > Agromyces)
Projected from a reference pathway through KEGG orthologs, so not all of it need apply to this organism.

## Genes
- GCM10025877_01000: single-stranded DNA-binding protein [K03111]
- recF (GCM10025877_15850): DNA replication and repair protein RecF [K03629]
- recO (GCM10025877_32020): DNA repair protein RecO [K03584]
- recR (GCM10025877_26020): recombination protein RecR [K06187]
- recA (GCM10025877_30210): protein RecA [K03553]
- polA (GCM10025877_34220): DNA polymerase [K02335; EC 2.7.7.7]
- ruvA_1 (GCM10025877_00370): Holliday junction ATP-dependent DNA helicase RuvA [K03550]
- ruvA_2 (GCM10025877_34820): Holliday junction ATP-dependent DNA helicase RuvA [K03550]
- ruvB_1 (GCM10025877_00360): Holliday junction ATP-dependent DNA helicase RuvB [K03551; EC 5.6.2.4]
- ruvB_2 (GCM10025877_34810): Holliday junction ATP-dependent DNA helicase RuvB [K03551; EC 5.6.2.4]
- ruvC_1 (GCM10025877_00380): crossover junction endodeoxyribonuclease RuvC [K01159; EC 3.1.21.10]
- ruvC_2 (GCM10025877_34830): crossover junction endodeoxyribonuclease RuvC [K01159; EC 3.1.21.10]
- recG (GCM10025877_01780): ATP-dependent DNA helicase RecG [K03655; EC 5.6.2.4]
- GCM10025877_31620: DNA-directed DNA polymerase [K02337; EC 2.7.7.7]
- GCM10025877_15830: DNA polymerase III subunit beta [K02338; EC 2.7.7.7]
- GCM10025877_31850: DNA polymerase III subunit delta [K02340; EC 2.7.7.7]
- GCM10025877_26410: DNA polymerase III subunit delta' [K02341; EC 2.7.7.7]
- GCM10025877_04260: hypothetical protein [K02342; EC 2.7.7.7]
- GCM10025877_33380: 3'-5' exonuclease [K02342; EC 2.7.7.7]
- priA_1 (GCM10025877_00010): putative primosomal protein N' [K04066; EC 5.6.2.4]
- priA_2 (GCM10025877_34450): putative primosomal protein N' [K04066; EC 5.6.2.4]

Name of this pathway: Homologous recombination - Agromyces mangrovi Wang et al. 2018
KEGG pathway amav03440
Class: Genetic Information Processing > Replication and repair

Homologous recombination (HR) is essential for the accurate repair of DNA double-strand breaks (DSBs), potentially lethal lesions. HR takes place in the late S-G2 phase of the cell cycle and involves the generation of a single-stranded region of DNA, followed by strand invasion, formation of a Holliday junction, DNA synthesis using the intact strand as a template, branch migration and resolution. It is investigated that RecA/Rad51 family proteins play a central role. The breast cancer susceptibility protein Brca2 and the RecQ helicase BLM (Bloom syndrome mutated) are tumor suppressors that maintain genome integrity, at least in part, through HR.
